XMP biosynthesis via de novo pathway in Hymenobacter roseosalivarius DSM 11622

Class: Purine metabolism. Proteins placed by automatic annotation (unreviewed entries).

Sub-pathway: XMP from IMP
Step 1 of 1: IMP dehydrogenase (EC 1.1.1.205). Genes: guaB (SAMN00120144_2614, A0A1W1VU32)
  IMP + NAD(+) + H2O = XMP + NADH + H(+) [RHEA:11708]
